Dimethylallyl diphosphate biosynthesis in Metarhizium anisopliae BRIP 53293

Class: Isoprenoid biosynthesis. Proteins placed by automatic annotation (unreviewed entries).

Sub-pathway: dimethylallyl diphosphate from isopentenyl diphosphate
Step 1 of 1: isopentenyl-diphosphate Delta-isomerase (EC 5.3.3.2). Genes: H634G_04556 (A0A0D9P210)
  isopentenyl diphosphate = dimethylallyl diphosphate [RHEA:23284]
